One subsystem of AGORA2 Klebsiella variicola KV321 ZB100000, a genome-scale metabolic model of Klebsiella variicola KV321 ZB100000, version 2.01: 27 reactions and 27 genes.
Reactions are grouped by the subsystem they have in other AGORA2 strains.

reaction | equation | compartment | EC | gene rule | PMID
2-Hydroxy-3-keto-5-methylthiopentenyl-1-phosphate isomerase | 2-Hydroxy-3-keto-5-methylthiopentenyl-1-phosphate -> 2,3-diketo-5-methylthio-1-phosphopentane | cytoplasm | 5.3.2.5 | A4A81_RS20250 | -
Acireductone Synthase (Homo Sapiens) | 2,3-diketo-5-methylthio-1-phosphopentane + H2O -> 1,2-Dihydroxy-5-(Methylthio)Pent-1-En-3-One + H+ + phosphate | cytoplasm | - | A4A81_RS20250 | -
Acireductone Dixoygenase 1 (Homo Sapiens) | 1,2-Dihydroxy-5-(Methylthio)Pent-1-En-3-One + O2 -> 2-keto-4-methylthiobutyrate + Formate + H+ | cytoplasm | - | A4A81_RS20255 | -
2-keto-4-methylthiobutyrate transamination | 2-keto-4-methylthiobutyrate + L-glutamate -> 2-Oxoglutarate + L-methionine | cytoplasm | 2.6.1.5, 2.6.1.57 | A4A81_RS20245 | -
Methionine Adenosyltransferase | ATP + H2O + L-methionine -> S-Adenosyl-L-methionine + phosphate + Diphosphate | cytoplasm | 2.5.1.6 | A4A81_RS05995 | -
Methyltransferase | 5 Methyltetrahydropteroyltri L glutamate + S-Adenosyl-L-homocysteine + H+ <-> S-Adenosyl-L-methionine + Tetrahydropteroyltri L glutamate | cytoplasm | 2.1.1.- | A4A81_RS25335 or A4A81_RS10005 | -
homocysteine S-methyltransferase | S-Adenosyl-L-methionine + L-homocysteine -> S-Adenosyl-L-homocysteine + H+ + L-methionine | cytoplasm | 2.1.1.10 | A4A81_RS19000 | -
Adenosylhomocysteinase | S-Adenosyl-L-homocysteine + H2O <-> Adenosine + L-homocysteine | cytoplasm | 3.3.1.1 | A4A81_RS08265 | -
Cystathionine Beta-Synthase | L-homocysteine + L-serine -> L-cystathionine + H2O | cytoplasm | 4.2.1.22 | A4A81_RS06135 | -
Cystathionine G-Lyase | L-cystathionine + H2O -> 2-Oxobutanoate + L-cysteine + Ammonium | cytoplasm | 4.4.1.1 | A4A81_RS06140 | -
O-succinylhomoserine lyase (elimination), reversible | H2O + O-Succinyl-L-homoserine <-> 2-Oxobutanoate + H+ + Ammonium + Succinate | cytoplasm | 4.2.99.9 | A4A81_RS24890 | -
O-succinylhomoserine lyase reversible | L-cysteine + O-Succinyl-L-homoserine <-> L-cystathionine + H+ + Succinate | cytoplasm | 4.2.99.9 | A4A81_RS24890 | -
cystathionine b-lyase | L-cystathionine + H2O -> L-homocysteine + Ammonium + Pyruvate | cytoplasm | 4.4.1.8 | A4A81_RS06210 | -
Homocysteine Methyltransferase | L-homocysteine + S-Methyl-L-methionine -> H+ + 2 L-methionine | cytoplasm | 2.1.1.10 | A4A81_RS19000 | -
L-methionine-S-oxide reductase, reversible | L-Methionine Sulfoxide + Reduced thioredoxin <-> H2O + L-methionine + Oxidized thioredoxin | cytoplasm | 1.8.4.13, 1.8.4.14 | A4A81_RS11175 | -
5-MethyltetrahydrofolateL-homocysteine S-methyltransferase | 5-Methyltetrahydrofolate + L-homocysteine <-> H+ + L-methionine + 5,6,7,8-Tetrahydrofolate | cytoplasm | 2.1.1.13 | A4A81_RS12260 | -
cysteine synthase (Thiosulfate) | O-Acetyl-L-serine + Reduced thioredoxin + thiosulfate(2-) <-> Acetate + L-cysteine + H+ + Sulfite + Oxidized thioredoxin | cytoplasm | 2.5.1.47 | A4A81_RS15000 or A4A81_RS08405 | -
Cysteine Desulfhydrase | L-cysteine + H2O -> Hydrogen sulfide + Ammonium + Pyruvate | cytoplasm | 4.4.1.1 | A4A81_RS06140 or A4A81_RS06210 | -
cysteine synthase | O-Acetyl-L-serine + Hydrogen sulfide -> Acetate + L-cysteine + H+ | cytoplasm | 2.5.1.47 | A4A81_RS08405 or A4A81_RS15000 or A4A81_RS15040 or A4A81_RS18505 | -
O-Acetyl-L-homoserine succinate-lyase (adding cysteine) | O-Acetyl-L-homoserine + L-cysteine -> Acetate + L-cystathionine + H+ | cytoplasm | 2.5.1.48 | A4A81_RS24890 | -
5 methyltetrahydropteroyltriglutamate homocysteine S methyltransferase | 5 Methyltetrahydropteroyltri L glutamate + L-homocysteine -> L-methionine + Tetrahydropteroyltri L glutamate | cytoplasm | 2.1.1.14 | A4A81_RS10005 or A4A81_RS25335 | -
S-adenosylhomocysteine nucleosidase reversible | S-Adenosyl-L-homocysteine + H2O <-> Adenine + S-Ribosyl-L-homocysteine | cytoplasm | 3.2.2.9 | A4A81_RS23345 and A4A81_RS23345 | -
S-ribosylhomocysteine cleavage enzyme | S-Ribosyl-L-homocysteine -> 4,5-dihydroxy-2,3-pentanedione + L-homocysteine | cytoplasm | 4.4.1.21 | A4A81_RS04235 | -
homoserine O-succinyltransferase | L-homoserine + Succinyl-CoA -> CoA + O-Succinyl-L-homoserine | cytoplasm | 2.3.1.46 | A4A81_RS12285 | -
RE3009C | Phosphoadenosine phosphosulfate + Reduced thioredoxin -> 2 H+ + adenosine 3,5-bismonophosphate(4-) + Sulfite + Oxidized thioredoxin | cytoplasm | - | A4A81_RS04795 and unknown gene | -
Serine acetyltransferase (EC 2.3.1.30) | Acetyl-CoA + L-serine -> O-Acetyl-L-serine + CoA | cytoplasm | 2.3.1.30 | A4A81_RS08400 or A4A81_RS12835 or A4A81_RS27050 | -
L-Serine Ammonia-Lyase Ec:4.3.1.17 | L-serine -> Ammonium + Pyruvate | cytoplasm | 4.3.1.17 | (A4A81_RS04910 or A4A81_RS09050) and (A4A81_RS09050 or A4A81_RS04910) | -

Subsystem: Methionine and cysteine metabolism